A KEGG organism pathway
Organism: Acidovorax radicis (Prokaryotes > Bacteria > Betaproteobacteria > Acidovorax)
Genes are placed on KEGG's reference pathway by orthology. The organism may not use every step.

Reaction sequence 1 (genes listed for only part of it)
(1) GTP => Formamidopyrimidine nucleoside triphosphate. GTP + H2O <=> Formamidopyrimidine nucleoside triphosphate (R00428, EC 3.5.4.16). Catalysed by GTP cyclohydrolase IA: KI609_18095.
(2) Formamidopyrimidine nucleoside triphosphate => 2,5-Diaminopyrimidine nucleoside triphosphate. Formamidopyrimidine nucleoside triphosphate + H2O <=> 2,5-Diaminopyrimidine nucleoside triphosphate + Formate (R05046, EC 3.5.4.16). Catalysed by GTP cyclohydrolase IA: KI609_18095.
(3) 2,5-Diaminopyrimidine nucleoside triphosphate <=> 2,5-Diamino-6-(5'-triphosphoryl-3',4'-trihydroxy-2'-oxopentyl)-amino-4-oxopyrimidine (R05048, EC 3.5.4.16). Catalysed by GTP cyclohydrolase IA: KI609_18095.
(4) 2,5-Diamino-6-(5'-triphosphoryl-3',4'-trihydroxy-2'-oxopentyl)-amino-4-oxopyrimidine => 7,8-Dihydroneopterin 3'-triphosphate. 7,8-Dihydroneopterin 3'-triphosphate + H2O <=> 2,5-Diamino-6-(5'-triphosphoryl-3',4'-trihydroxy-2'-oxopentyl)-amino-4-oxopyrimidine (R04639, EC 3.5.4.16). Catalysed by GTP cyclohydrolase IA: KI609_18095.
(5) 7,8-Dihydroneopterin 3'-triphosphate => Dihydroneopterin phosphate. 7,8-Dihydroneopterin 3'-triphosphate + H2O <=> Dihydroneopterin phosphate + Diphosphate (R04638, EC 3.6.1.67). Catalysed by dihydroneopterin triphosphate diphosphatase: nudB (KI609_18115).
(6) Dihydroneopterin phosphate => 7,8-Dihydroneopterin. Reaction R04621. No gene is listed for this step.
Alternative to steps 5-6: 7,8-Dihydroneopterin 3'-triphosphate => 7,8-Dihydroneopterin. 7,8-Dihydroneopterin 3'-triphosphate + 3 H2O <=> 7,8-Dihydroneopterin + 3 Orthophosphate (R04620, EC 3.1.3.1). Catalysed by alkaline phosphatase D: KI609_04545, KI609_08375.
(7) 7,8-Dihydroneopterin => 6-(Hydroxymethyl)-7,8-dihydropterin. 7,8-Dihydroneopterin <=> Glycolaldehyde + 6-(Hydroxymethyl)-7,8-dihydropterin (R03504, EC 4.1.2.25). Catalysed by 7,8-dihydroneopterin aldolase/epimerase/oxygenase: KI609_03020.
(8) 6-(Hydroxymethyl)-7,8-dihydropterin => 6-Hydroxymethyl-7,8-dihydropterin diphosphate. ATP + 6-(Hydroxymethyl)-7,8-dihydropterin <=> AMP + 6-Hydroxymethyl-7,8-dihydropterin diphosphate (R03503, EC 2.7.6.3). Catalysed by 2-amino-4-hydroxy-6-hydroxymethyldihydropteridine diphosphokinase: folK (KI609_17295).
(9) From the product of step 7: 6-(Hydroxymethyl)-7,8-dihydropterin => Dihydropteroate. 6-(Hydroxymethyl)-7,8-dihydropterin + 4-Aminobenzoate <=> Dihydropteroate + H2O (R03066, EC 2.5.1.15). Catalysed by dihydropteroate synthase: folP (KI609_08875).
(10) From the product of step 8: 6-Hydroxymethyl-7,8-dihydropterin diphosphate => Dihydropteroate. 6-Hydroxymethyl-7,8-dihydropterin diphosphate + 4-Aminobenzoate <=> Diphosphate + Dihydropteroate (R03067, EC 2.5.1.15). Catalysed by dihydropteroate synthase: folP.
(11) Dihydropteroate => Dihydrofolate. ATP + Dihydropteroate + L-Glutamate <=> ADP + Orthophosphate + Dihydrofolate (R02237, EC 6.3.2.12, 6.3.2.17). Catalysed by dihydrofolate synthase / folylpolyglutamate synthase: folC (KI609_10375).
(12) Dihydrofolate <=> Tetrahydrofolate. Tetrahydrofolate + NAD+ <=> Dihydrofolate + NADH + H+ (R00936, EC 1.5.1.3). Catalysed by dihydrofolate reductase: KI609_08585. Alternatively: Tetrahydrofolate + NADP+ <=> Dihydrofolate + NADPH + H+ (R00939, EC 1.5.1.3). Catalysed by dihydrofolate reductase: KI609_08585.

Reaction sequence 2
(1) GTP => (8S)-3',8-Cyclo-7,8-dihydroguanosine 5'-triphosphate. GTP + S-Adenosyl-L-methionine + Reduced acceptor <=> (8S)-3',8-Cyclo-7,8-dihydroguanosine 5'-triphosphate + 5'-Deoxyadenosine + L-Methionine + Acceptor (R09394, EC 4.1.99.22). Catalysed by GTP 3',8-cyclase: moaA (KI609_14300).
(2) (8S)-3',8-Cyclo-7,8-dihydroguanosine 5'-triphosphate => Precursor Z. (8S)-3',8-Cyclo-7,8-dihydroguanosine 5'-triphosphate + H2O <=> Precursor Z + Diphosphate (R11372, EC 4.6.1.17). Catalysed by cyclic pyranopterin monophosphate synthase: moaC (KI609_21955).
(3) Precursor Z => Molybdopterin. Precursor Z + 2 Thiocarboxy-[sulfur-carrier protein] <=> Molybdopterin + 2 Sulfur-carrier protein (R09395, EC 2.8.1.12). Catalysed by molybdopterin synthase catalytic subunit: KI609_07505.
(4) Molybdopterin => Adenylated molybdopterin. ATP + Molybdopterin <=> Diphosphate + Adenylated molybdopterin (R09726, EC 2.7.7.75). Catalysed by molybdopterin adenylyltransferase: mog (KI609_16455).
(5) Adenylated molybdopterin => Molybdoenzyme molybdenum cofactor. Adenylated molybdopterin + Molybdate <=> Molybdoenzyme molybdenum cofactor + AMP + H2O (R09735, EC 2.10.1.1). Catalysed by molybdopterin molybdotransferase: KI609_07475, KI609_14315.

Reaction sequence 3 (genes listed for only part of it)
(1) GTP => Formamidopyrimidine nucleoside triphosphate. Reaction R00428 (KI609_18095), as in step 1 of reaction sequence 1.
(2) Formamidopyrimidine nucleoside triphosphate => 2,5-Diaminopyrimidine nucleoside triphosphate. Reaction R05046 (KI609_18095), as in step 2 of reaction sequence 1.
(3) 2,5-Diaminopyrimidine nucleoside triphosphate => 2,5-Diamino-6-(5'-triphosphoryl-3',4'-trihydroxy-2'-oxopentyl)-amino-4-oxopyrimidine. Reaction R05048 (KI609_18095), as in step 3 of reaction sequence 1.
(4) 2,5-Diamino-6-(5'-triphosphoryl-3',4'-trihydroxy-2'-oxopentyl)-amino-4-oxopyrimidine => 7,8-Dihydroneopterin 3'-triphosphate. Reaction R04639 (KI609_18095), as in step 4 of reaction sequence 1.
(5) 7,8-Dihydroneopterin 3'-triphosphate => 6-Carboxy-5,6,7,8-tetrahydropterin. Reaction R09959. No gene is listed for this step.
(6) 6-Carboxy-5,6,7,8-tetrahydropterin => 7-Carboxy-7-carbaguanine. Reaction R10002. No gene is listed for this step.
(7) 7-Carboxy-7-carbaguanine => 7-Cyano-7-carbaguanine. 2 ATP + Ammonia + 7-Carboxy-7-carbaguanine <=> 2 AMP + 2 Diphosphate + 7-Cyano-7-carbaguanine (R09978, EC 6.3.4.20). Catalysed by 7-cyano-7-deazaguanine synthase: queC (KI609_00760).
(8) 7-Cyano-7-carbaguanine => 7-Aminomethyl-7-carbaguanine. 7-Aminomethyl-7-carbaguanine + 2 NADP+ <=> 7-Cyano-7-carbaguanine + 2 NADPH + 2 H+ (R07605, EC 1.7.1.13). Catalysed by 7-cyano-7-deazaguanine reductase: queF (KI609_06915).

Further reactions
GTP => 2,5-Diamino-6-(5-phospho-D-ribosylamino)pyrimidin-4(3H)-one. GTP + 4 H2O <=> Formate + 2,5-Diamino-6-(5-phospho-D-ribosylamino)pyrimidin-4(3H)-one + 2 Orthophosphate (R00425, EC 3.5.4.25). Catalysed by 3,4-dihydroxy 2-butanone 4-phosphate synthase / GTP cyclohydrolase II: ribB (KI609_15930).
7,8-Dihydroneopterin => 7,8-Dihydroxanthopterin. 7,8-Dihydroneopterin + Oxygen <=> 7,8-Dihydroxanthopterin + Formate + Glycolaldehyde (R11037, EC 1.13.11.81). Catalysed by 7,8-dihydroneopterin aldolase/epimerase/oxygenase: KI609_03020.
7,8-Dihydroneopterin <=> 7,8-Dihydromonapterin (R11073, EC 5.1.99.8). Catalysed by 7,8-dihydroneopterin aldolase/epimerase/oxygenase: KI609_03020.
Dihydrofolate <=> Folate. Dihydrofolate + NAD+ <=> Folate + NADH + H+ (R02235, EC 1.5.1.3). Catalysed by dihydrofolate reductase: KI609_08585.
Folate => Tetrahydrofolate. Tetrahydrofolate + 2 NAD+ <=> Folate + 2 NADH + 2 H+ (R00937, EC 1.5.1.3). Catalysed by dihydrofolate reductase: KI609_08585.
Tetrahydrofolate <=> THF-L-glutamate. ATP + Tetrahydrofolate + L-Glutamate <=> ADP + Orthophosphate + THF-L-glutamate (R00942, EC 6.3.2.17). Catalysed by dihydrofolate synthase / folylpolyglutamate synthase: folC.
Folate => Tetrahydrofolate. Tetrahydrofolate + 2 NADP+ <=> Folate + 2 NADPH + 2 H+ (R00940, EC 1.5.1.3). Catalysed by dihydrofolate reductase: KI609_08585.
Dihydrofolate <=> Folate. Dihydrofolate + NADP+ <=> Folate + NADPH + H+ (R02236, EC 1.5.1.3). Catalysed by dihydrofolate reductase: KI609_08585.
Tetrahydrobiopterin => 4a-Hydroxytetrahydrobiopterin. L-Phenylalanine + Tetrahydrobiopterin + Oxygen <=> L-Tyrosine + 4a-Hydroxytetrahydrobiopterin (R07211, EC 1.14.16.1). Catalysed by phenylalanine-4-hydroxylase: KI609_03170.
4a-Hydroxytetrahydrobiopterin => Dihydrobiopterin. 4a-Hydroxytetrahydrobiopterin <=> Dihydrobiopterin + H2O (R04734, EC 4.2.1.96). Catalysed by 4a-hydroxytetrahydrobiopterin dehydratase: KI609_06405.
7,8-Dihydrobiopterin => Tetrahydrobiopterin. Tetrahydrobiopterin + NADP+ <=> 7,8-Dihydrobiopterin + NADPH + H+ (R11765, EC 1.5.1.3). Catalysed by dihydrofolate reductase: KI609_08585.
Molybdoenzyme molybdenum cofactor => Guanylyl molybdenum cofactor. Molybdoenzyme molybdenum cofactor + GTP <=> Guanylyl molybdenum cofactor + Diphosphate (R11581, EC 2.7.7.77). Catalysed by molybdenum cofactor guanylyltransferase: mobA (KI609_14305).
Molybdoenzyme molybdenum cofactor => Cytidylyl molybdenum cofactor. Molybdoenzyme molybdenum cofactor + CTP <=> Cytidylyl molybdenum cofactor + Diphosphate (R11582, EC 2.7.7.76). Catalysed by molybdenum cofactor cytidylyltransferase: KI609_11940.
Chorismate => 4-Amino-4-deoxychorismate. Chorismate + L-Glutamine <=> 4-Amino-4-deoxychorismate + L-Glutamate (R01716, EC 2.6.1.85). Catalysed by para-aminobenzoate synthetase / 4-amino-4-deoxychorismate lyase: KI609_05295.
4-Amino-4-deoxychorismate => 4-Aminobenzoate. 4-Amino-4-deoxychorismate <=> 4-Aminobenzoate + Pyruvate (R05553, EC 4.1.3.38). Catalysed by para-aminobenzoate synthetase / 4-amino-4-deoxychorismate lyase: KI609_05295.
THF-polyglutamate <=> THF-polyglutamate. ATP + THF-polyglutamate(n) + L-Glutamate <=> ADP + Orthophosphate + THF-polyglutamate(n+1) (R04241, EC 6.3.2.17). Catalysed by dihydrofolate synthase / folylpolyglutamate synthase: folC.

Compounds on the reference map, across all species
GTP; Tetrahydrofolate; 5-Phospho-alpha-D-ribose 1-diphosphate; 4-Hydroxybenzoate; Chorismate; Glycolaldehyde; Dihydrobiopterin; Tetrahydrobiopterin; Dihydrofolate; Folate; 4-Aminobenzoate; Sepiapterin; Dihydropteroate; 5,6,7,8-Tetrahydromethanopterin; 6-(Hydroxymethyl)-7,8-dihydropterin; 2,5-Diamino-6-(5-phospho-D-ribosylamino)pyrimidin-4(3H)-one; Pyrimidodiazepine; 7,8-Dihydrobiopterin; THF-polyglutamate; 6-Pyruvoyltetrahydropterin; 6-Lactoyl-5,6,7,8-tetrahydropterin; 6-Hydroxymethyl-7,8-dihydropterin diphosphate; 7,8-Dihydroneopterin; 7,8-Dihydroneopterin 3'-triphosphate; Formamidopyrimidine nucleoside triphosphate; 2,5-Diaminopyrimidine nucleoside triphosphate; Molybdopterin; Dihydroneopterin phosphate; Neopterin; 7,8-Dihydromethanopterin; 2,5-Diamino-6-(5'-triphosphoryl-3',4'-trihydroxy-2'-oxopentyl)-amino-4-oxopyrimidine; Biopterin; THF-L-glutamate; 4-Amino-4-deoxychorismate; 4a-Hydroxytetrahydrobiopterin; 7-Cyano-7-carbaguanine; 7-Aminomethyl-7-carbaguanine; Molybdoenzyme molybdenum cofactor; Precursor Z; Tetrahydrosarcinapterin; Adenylated molybdopterin; Guanylyl molybdenum cofactor; 6-Carboxy-5,6,7,8-tetrahydropterin; 7-Carboxy-7-carbaguanine; L-threo-Tetrahydrobiopterin; 4-(beta-D-Ribofuranosyl)aniline 5'-phosphate; N-[(7,8-Dihydropterin-6-yl)methyl]-4-(beta-D-ribofuranosyl)aniline 5'-phosphate; 7,8-Dihydroneopterin 2'-phosphate; 7,8-Dihydroneopterin 2',3'-cyclic phosphate; 5,6,7,8-Tetrahydromonapterin; 7,8-Dihydromonapterin; 7,8-Dihydroxanthopterin; 7,8-Dihydromonapterin 3'-triphosphate; 4-(beta-D-Ribofuranosyl)phenol 5'-phosphate; (8S)-3',8-Cyclo-7,8-dihydroguanosine 5'-triphosphate; Cytidylyl molybdenum cofactor; Thio-molybdenum cofactor; 6-(1'-Hydroxy-2'-oxopropyl)-tetrahydropterin

The pathway described above: Folate biosynthesis - Acidovorax radicis
KEGG pathway arad00790
Class: Metabolism > Metabolism of cofactors and vitamins

Modules complete in this genome
Tetrahydrofolate biosynthesis, GTP => THF (M00126)
Molybdenum cofactor biosynthesis, GTP => molybdenum cofactor (M00880)

Related pathways
Purine metabolism; Benzoate degradation; Phenylalanine, tyrosine and tryptophan biosynthesis; One carbon pool by folate; Methane metabolism
